L-proline biosynthesis in Kingella kingae ATCC 23330

Class: Amino-acid biosynthesis. Proteins placed by automatic annotation (unreviewed entries).

Sub-pathway: L-glutamate 5-semialdehyde from L-glutamate
Step 1 of 2: glutamate 5-kinase (EC 2.7.2.11). Genes: proB (HMPREF0476_0089, F5S4F6)
  L-glutamate + ATP = L-glutamyl 5-phosphate + ADP [RHEA:14877]
Step 2 of 2: glutamate-5-semialdehyde dehydrogenase (EC 1.2.1.41). Genes: proA (HMPREF0476_0721, F5S688)
  L-glutamate 5-semialdehyde + phosphate + NADP(+) = L-glutamyl 5-phosphate + NADPH + H(+) [RHEA:19541]

Sub-pathway: L-proline from L-glutamate 5-semialdehyde
Step 1 of 1: pyrroline-5-carboxylate reductase (EC 1.5.1.2). Genes: proC (HMPREF0476_0579, F5S5U6)
  L-proline + NADP(+) = (S)-1-pyrroline-5-carboxylate + NADPH + 2 H(+) [RHEA:14109]
  L-proline + NAD(+) = (S)-1-pyrroline-5-carboxylate + NADH + 2 H(+) [RHEA:14105]
